Pathway: Sulfur relay system - Cyclobacterium amurskyense
KEGG pathway camu04122
Organism: Cyclobacterium amurskyense (Prokaryotes > Bacteria > Bacteroidota > Cyclobacterium)
The steps and any description are KEGG's general ones. This genome's genes are matched to them by orthology.
Only part of this genome's gene assignments is listed here.
Class: Genetic Information Processing > Folding, sorting and degradation

## Genes
  CA2015_3122: Rhodanese-like protein [K01011; EC 2.8.1.1, 2.8.1.2]
  CA2015_4602: Molybdenum cofactor biosynthesis protein MoaC [K03637; EC 4.6.1.17]
  CA2015_1251: Sulfur carrier protein adenylyltransferase ThiF [K21147; EC 2.7.7.80, 2.7.7.-, 2.8.1.11, 2.8.1.-]
